Organism: Elaeis guineensis
Source: MapMan bin assignment (PLAZA 5.0)

Genes assigned to this bin (1):
- p5.00_sc00088_p0010

MapMan bin: Photosynthesis > photophosphorylation > chlororespiration > NADH dehydrogenase-like (NDH) complex > assembly and maintenance > assembly factor (PQL3)
Identifier: 1.1.8.1.6.11
Parent bin: Photosynthesis > photophosphorylation > chlororespiration > NADH dehydrogenase-like (NDH) complex > assembly and maintenance
